Pathway: Aminoacyl-tRNA biosynthesis - Faecalibacter bovis
KEGG pathway fbo00970
Organism: Faecalibacter bovis (Prokaryotes > Bacteria > Bacteroidota > Faecalibacter)
Genes are placed on KEGG's reference pathway by orthology. The organism may not use every step.
Class: Genetic Information Processing > Translation

## Reactions
- L-Tyrosine => L-Tyrosyl-tRNA(Tyr). ATP + L-Tyrosine + tRNA(Tyr) <=> AMP + Diphosphate + L-Tyrosyl-tRNA(Tyr) (R02918, EC 6.1.1.1). Catalysed by tyrosyl-tRNA synthetase: J9309_03825.
- L-Alanine => L-Alanyl-tRNA. ATP + L-Alanine + tRNA(Ala) <=> AMP + Diphosphate + L-Alanyl-tRNA (R03038, EC 6.1.1.7). Catalysed by alanyl-tRNA synthetase: alaS (J9309_06545).
- L-Arginine => L-Arginyl-tRNA(Arg). ATP + L-Arginine + tRNA(Arg) <=> AMP + Diphosphate + L-Arginyl-tRNA(Arg) (R03646, EC 6.1.1.19). Catalysed by arginyl-tRNA synthetase: J9309_10715.
- L-Asparagine => L-Asparaginyl-tRNA(Asn). ATP + L-Asparagine + tRNA(Asn) <=> AMP + Diphosphate + L-Asparaginyl-tRNA(Asn) (R03648, EC 6.1.1.22). Catalysed by asparaginyl-tRNA synthetase: asnS (J9309_10650).
- L-Cysteine => L-Cysteinyl-tRNA(Cys). ATP + L-Cysteine + tRNA(Cys) <=> AMP + Diphosphate + L-Cysteinyl-tRNA(Cys) (R03650, EC 6.1.1.16). Catalysed by cysteinyl-tRNA synthetase: cysS (J9309_03330).
- L-Glutamine => Glutaminyl-tRNA. ATP + L-Glutamine + tRNA(Gln) <=> AMP + Diphosphate + Glutaminyl-tRNA (R03652, EC 6.1.1.18). Catalysed by glutaminyl-tRNA synthetase: J9309_03700.
- Glycine => Glycyl-tRNA(Gly). ATP + Glycine + tRNA(Gly) <=> AMP + Diphosphate + Glycyl-tRNA(Gly) (R03654, EC 6.1.1.14). Catalysed by glycyl-tRNA synthetase: J9309_00455.
- L-Histidine => L-Histidyl-tRNA(His). ATP + L-Histidine + tRNA(His) <=> AMP + Diphosphate + L-Histidyl-tRNA(His) (R03655, EC 6.1.1.21). Catalysed by histidyl-tRNA synthetase: J9309_03710.
- L-Isoleucine => L-Isoleucyl-tRNA(Ile). ATP + L-Isoleucine + tRNA(Ile) <=> AMP + Diphosphate + L-Isoleucyl-tRNA(Ile) (R03656, EC 6.1.1.5). Catalysed by isoleucyl-tRNA synthetase: J9309_01850.
- L-Leucine => L-Leucyl-tRNA. ATP + L-Leucine + tRNA(Leu) <=> AMP + Diphosphate + L-Leucyl-tRNA (R03657, EC 6.1.1.4). Catalysed by leucyl-tRNA synthetase: J9309_05445.
- L-Lysine => L-Lysyl-tRNA. ATP + L-Lysine + tRNA(Lys) <=> AMP + Diphosphate + L-Lysyl-tRNA (R03658, EC 6.1.1.6). Catalysed by lysyl-tRNA synthetase, class II: lysS (J9309_10405).
- L-Methionine => L-Methionyl-tRNA. ATP + L-Methionine + tRNA(Met) <=> AMP + Diphosphate + L-Methionyl-tRNA (R03659, EC 6.1.1.10). Catalysed by methionyl-tRNA synthetase: metG (J9309_05265).
- L-Methionyl-tRNA + 10-Formyltetrahydrofolate <=> Tetrahydrofolate + N-Formylmethionyl-tRNA (R03940, EC 2.1.2.9). Catalysed by methionyl-tRNA formyltransferase: fmt (J9309_11115).
- L-Phenylalanine => L-Phenylalanyl-tRNA(Phe). ATP + L-Phenylalanine + tRNA(Phe) <=> AMP + Diphosphate + L-Phenylalanyl-tRNA(Phe) (R03660, EC 6.1.1.20). Catalysed by phenylalanyl-tRNA synthetase alpha chain: pheS (J9309_05210); phenylalanyl-tRNA synthetase beta chain: J9309_07720.
- L-Proline => L-Prolyl-tRNA(Pro). ATP + L-Proline + tRNA(Pro) <=> AMP + Diphosphate + L-Prolyl-tRNA(Pro) (R03661, EC 6.1.1.15). Catalysed by prolyl-tRNA synthetase: J9309_02670.
- L-Serine => L-Seryl-tRNA(Ser). ATP + L-Serine + tRNA(Ser) <=> AMP + Diphosphate + L-Seryl-tRNA(Ser) (R03662, EC 6.1.1.11). Catalysed by seryl-tRNA synthetase: serS (J9309_04455).
- L-Threonine => L-Threonyl-tRNA(Thr). ATP + L-Threonine + tRNA(Thr) <=> AMP + Diphosphate + L-Threonyl-tRNA(Thr) (R03663, EC 6.1.1.3). Catalysed by threonyl-tRNA synthetase: thrS (J9309_06200).
- L-Tryptophan => L-Tryptophanyl-tRNA(Trp). ATP + L-Tryptophan + tRNA(Trp) <=> AMP + Diphosphate + L-Tryptophanyl-tRNA(Trp) (R03664, EC 6.1.1.2). Catalysed by tryptophanyl-tRNA synthetase: trpS (J9309_00075).
- L-Valine => L-Valyl-tRNA(Val). ATP + L-Valine + tRNA(Val) <=> AMP + Diphosphate + L-Valyl-tRNA(Val) (R03665, EC 6.1.1.9). Catalysed by valyl-tRNA synthetase: J9309_11545.
- L-Aspartate => L-Aspartyl-tRNA(Asp). tRNA(Asp) + L-Aspartate + ATP <=> L-Aspartyl-tRNA(Asp) + Diphosphate + AMP (R05577, EC 6.1.1.12). Catalysed by aspartyl-tRNA synthetase: aspS (J9309_13550).
- L-Glutamate => L-Glutamyl-tRNA(Glu). tRNA(Glu) + L-Glutamate + ATP <=> L-Glutamyl-tRNA(Glu) + Diphosphate + AMP (R05578, EC 6.1.1.17). Catalysed by glutamyl-tRNA synthetase: J9309_05295.
- L-Serine => L-Seryl-tRNA(Sec). ATP + L-Serine + tRNA(Sec) <=> AMP + Diphosphate + L-Seryl-tRNA(Sec) (R08218, EC 6.1.1.11). Catalysed by seryl-tRNA synthetase: serS.

## Other genes on the map
- J9309_00195: tRNA-Ala [K14218]
- J9309_03215: tRNA-Ala [K14218]
- J9309_04775: tRNA-Ala [K14218]
- J9309_04800: tRNA-Ala [K14218]
- J9309_06130: tRNA-Ala [K14218]
- J9309_07560: tRNA-Ala [K14218]
- J9309_07845: tRNA-Ala [K14218]
- J9309_08375: tRNA-Ala [K14218]
- J9309_10025: tRNA-Ala [K14218]
- J9309_03725: tRNA-Arg [K14219]
- J9309_05225: tRNA-Arg [K14219]
- J9309_10350: tRNA-Arg [K14219]
- J9309_10365: tRNA-Arg [K14219]
- J9309_04370: tRNA-Asn [K14220]
- J9309_04375: tRNA-Asn [K14220]
- J9309_05830: tRNA-Asn [K14220]
- J9309_06570: tRNA-Asp [K14221]
- J9309_06575: tRNA-Asp [K14221]
- J9309_06580: tRNA-Asp [K14221]
- J9309_06585: tRNA-Asp [K14221]
- J9309_04210: tRNA-Cys [K14222]
- J9309_00550: tRNA-Gln [K14223]
- J9309_00555: tRNA-Gln [K14223]
- J9309_00560: tRNA-Gln [K14223]
- J9309_00565: tRNA-Gln [K14223]
- J9309_05990: tRNA-Glu [K14224]
- J9309_06000: tRNA-Glu [K14224]
- J9309_06005: tRNA-Glu [K14224]
- J9309_06010: tRNA-Glu [K14224]
- J9309_02265: tRNA-Gly [K14225]
- J9309_02275: tRNA-Gly [K14225]
- J9309_02380: tRNA-Gly [K14225]
- J9309_02390: tRNA-Gly [K14225]
- J9309_02400: tRNA-Gly [K14225]
- J9309_02410: tRNA-Gly [K14225]
- J9309_06780: tRNA-Gly [K14225]
- J9309_12960: tRNA-His [K14226]
- J9309_12965: tRNA-His [K14226]
- J9309_12970: tRNA-His [K14226]
- J9309_12975: tRNA-His [K14226]
- J9309_12980: tRNA-His [K14226]
- J9309_00200: tRNA-Ile [K14227]
- J9309_03220: tRNA-Ile [K14227]
- J9309_04780: tRNA-Ile [K14227]
- J9309_04805: tRNA-Ile [K14227]
- J9309_06125: tRNA-Ile [K14227]
- J9309_07555: tRNA-Ile [K14227]
- J9309_07840: tRNA-Ile [K14227]
- J9309_08370: tRNA-Ile [K14227]
- J9309_10020: tRNA-Ile [K14227]
- J9309_02270: tRNA-Leu [K14228]
- J9309_02280: tRNA-Leu [K14228]
- J9309_02375: tRNA-Leu [K14228]
- J9309_02385: tRNA-Leu [K14228]
- J9309_02395: tRNA-Leu [K14228]
- J9309_02405: tRNA-Leu [K14228]
- J9309_06335: tRNA-Leu [K14228]
- J9309_06085: tRNA-Leu [K14228]
- J9309_09080: tRNA-Lys [K14229]
- J9309_09085: tRNA-Lys [K14229]
- J9309_09090: tRNA-Lys [K14229]
- J9309_09095: tRNA-Lys [K14229]
- J9309_09100: tRNA-Lys [K14229]
- J9309_09105: tRNA-Lys [K14229]
- J9309_03025: tRNA-Met [K14230]
- J9309_03970: tRNA-Met [K14230]
- J9309_03975: tRNA-Met [K14230]
- J9309_03980: tRNA-Met [K14230]
- J9309_03985: tRNA-Met [K14230]
- J9309_08520: tRNA-Ile [K14230]
- J9309_11085: tRNA-Met [K14230]
- J9309_04260: tRNA-Phe [K14231]
- J9309_05250: tRNA-Phe [K14231]
- J9309_03940: tRNA-Pro [K14232]
- J9309_03945: tRNA-Pro [K14232]
- J9309_10345: tRNA-Pro [K14232]
- J9309_10360: tRNA-Pro [K14232]
- J9309_00705: tRNA-Ser [K14233]
- J9309_08245: tRNA-Ser [K14233]
- J9309_08320: tRNA-Ser [K14233]
- J9309_10340: tRNA-Ser [K14233]
- J9309_10355: tRNA-Ser [K14233]
- J9309_00965: tRNA-Thr [K14234]
- J9309_00975: tRNA-Thr [K14234]
- J9309_00985: tRNA-Thr [K14234]
- J9309_06770: tRNA-Thr [K14234]
- J9309_06790: tRNA-Trp [K14235]
- J9309_00970: tRNA-Tyr [K14236]
- J9309_00980: tRNA-Tyr [K14236]
- J9309_06775: tRNA-Tyr [K14236]
- J9309_01805: tRNA-Val [K14237]
- J9309_01810: tRNA-Val [K14237]
- J9309_01815: tRNA-Val [K14237]
- J9309_01820: tRNA-Val [K14237]
- J9309_01825: tRNA-Val [K14237]
- J9309_01830: tRNA-Val [K14237]
